Organism: Steroidobacter denitrificans. Proteins placed by automatic annotation (unreviewed entries).

Sub-pathway: S-adenosyl-L-methionine from L-methionine
Step 1 of 1: methionine adenosyltransferase (EC 2.5.1.6). Genes: metK (ACG33_01905, A0A127F614), metK (ACG33_12655, A0A127FC22)
  L-methionine + ATP + H2O = S-adenosyl-L-methionine + phosphate + diphosphate [RHEA:21080]

Pathway: S-adenosyl-L-methionine biosynthesis (amino-acid biosynthesis) in Steroidobacter denitrificans.
